MapMan bin: Carbohydrate metabolism > nucleotide sugar biosynthesis > nucleotide rhamnose biosynthesis
Species: Petunia axillaris
Database: MapMan bin assignment (PLAZA 5.0)
Identifier: 3.13.6
Parent bin: Carbohydrate metabolism > nucleotide sugar biosynthesis
Child terms with annotated genes: Carbohydrate metabolism > nucleotide sugar biosynthesis > nucleotide rhamnose biosynthesis > UDP-L-rhamnose synthase (RHM) (3); Carbohydrate metabolism > nucleotide sugar biosynthesis > nucleotide rhamnose biosynthesis > dTDP-rhamnose synthase (NRS-ER) (1)

Carbohydrate metabolism > nucleotide sugar biosynthesis > nucleotide rhamnose biosynthesis > UDP-L-rhamnose synthase (RHM) (3):
Peaxi162Scf00111g01320, Peaxi162Scf00213g00710, Peaxi162Scf00692g00113

Carbohydrate metabolism > nucleotide sugar biosynthesis > nucleotide rhamnose biosynthesis > dTDP-rhamnose synthase (NRS-ER) (1):
Peaxi162Scf00620g00712
